Organism: Salvia bowleyana
Source: MapMan bin assignment (PLAZA 5.0)

Genes assigned to this bin (2):
- SalBow3G1586
- SalBow3G1143

MapMan bin: Coenzyme metabolism > FMN/FAD biosynthesis > FMN hydrolase
Identifier: 7.10.10
Parent bin: Coenzyme metabolism > FMN/FAD biosynthesis
